# Carbapenem biosynthesis - Brevibacterium koreense
KEGG pathway bkr00332
Organism: Brevibacterium koreense (Prokaryotes > Bacteria > Actinomycetota > Brevibacterium)
The steps and any description are KEGG's general ones. This genome's genes are matched to them by orthology.
Class: Metabolism > Biosynthesis of other secondary metabolites

Carbapenems are broad-spectrum beta-lactam antibiotics, which are often considered as the antibiotics of last resort. A naturally occurring carbapenem, thienamycin, was first discovered in Streptomyces cattleya. This diagram shows how a simple carbapenem, carbapenem-3-carboxylate, is synthesized from malonyl-CoA and pyrroline-5-carboxylate. For structurally complex carbapenems, such as thienamycin, olivanic acid, epi-thienamycin and carbapenems of the OA-6129 group, uncertainty remains about the mechanism and timing for the inversion of the C-5 carbapenam bridgehead, the desaturation of the C-2/C-3 bond and the attachment of the C-2 and C-6 side chains.

Reactions:
- L-Glutamate => L-Glutamyl 5-phosphate. ATP + L-Glutamate <=> ADP + L-Glutamyl 5-phosphate (R00239, EC 2.7.2.11). Catalysed by glutamate 5-kinase: proB (AAFP32_07475).
- L-Glutamyl 5-phosphate => L-Glutamate 5-semialdehyde. L-Glutamate 5-semialdehyde + Orthophosphate + NADP+ <=> L-Glutamyl 5-phosphate + NADPH + H+ (R03313, EC 1.2.1.41). Catalysed by glutamate-5-semialdehyde dehydrogenase: AAFP32_07480.
